Organism: Plectosphaerella cucumerina. Proteins placed by automatic annotation (unreviewed entries).

Sub-pathway: (S)-tetrahydrodipicolinate from L-aspartate
Step 2 of 4: aspartate-semialdehyde dehydrogenase (EC 1.2.1.11). Genes: B0T11DRAFT_340862 (A0A8K0T972)
  L-aspartate 4-semialdehyde + phosphate + NADP(+) = 4-phospho-L-aspartate + NADPH + H(+) [RHEA:24284]

Sub-pathway: LL-2,6-diaminopimelate from (S)-tetrahydrodipicolinate (succinylase route)
Step 3 of 3: succinyl-diaminopimelate desuccinylase (EC 3.5.1.18). Genes: B0T11DRAFT_2280 (A0A8K0TS08)
  N-succinyl-(2S,6S)-2,6-diaminopimelate + H2O = (2S,6S)-2,6-diaminopimelate + succinate [RHEA:22608]

Pathway: L-lysine biosynthesis via DAP pathway (amino-acid biosynthesis) in Plectosphaerella cucumerina.
